Protein modification > lipidation > glycophosphatidylinositol (GPI) anchor addition > GPI transamidase complex > component PIG-S
Miscanthus sinensis, MapMan bin assignment (PLAZA 5.0)

Identifier: 18.3.4.2.2
Parent bin: Protein modification > lipidation > glycophosphatidylinositol (GPI) anchor addition > GPI transamidase complex

Genes assigned to this bin (3):
- Misin06G412400
- Misin05G028200
- Misin06G362900
